Inorganic Ion Transport and Metabolism in Bibersteinia trehalosi USDA ARS USMARC 192
Subsystem of EMBL GEMs Bibersteinia trehalosi USDA ARS USMARC 192, a genome-scale metabolic model of Bibersteinia trehalosi USDA ARS USMARC 192. It holds 28 reactions and 23 genes.
The model file names no subsystems; reactions are grouped by the subsystem or pathway that their identifiers have in BiGG, VMH, KEGG or MetaCyc, so a group may be only a fragment of its pathway.

- 4 Cu+ + 4 H+ + O2 -> 4 Cu2+ + 2 H2O in the periplasm. Cuprous Oxidase (Cu+1) (EC 1.16.3), encoded by WP_015433528.1.
- Cu2+ [periplasm] -> Cu2+ [cytosol]. Copper transport in via permease (no H+), encoded by WP_015431951.1.
- Reduced FMN + Methanesulfonate + O2 -> Formaldehyde + FMN + H+ + H2O + Sulfite in the cytosol. FMNH2-dependent monooxygenase (methanesulfonate) (EC 1.14.14.5), no gene assigned.
- Magnesium [periplasm] -> Magnesium [cytosol]. Magnesium (+2) transport in via diffusion, encoded by WP_015433477.1.
- ATP [cytosol] + H2O [cytosol] + Magnesium [periplasm] -> ADP [cytosol] + H+ [cytosol] + Magnesium [cytosol] + Phosphate [cytosol]. Magnesium (Mg+2) ABC transporter (ubtake, periplasm) (EC 3.6.3.2), encoded by WP_015431465.1.
- ATP [cytosol] + H2O [cytosol] + Molybdate [periplasm] -> ADP [cytosol] + H+ [cytosol] + Molybdate [cytosol] + Phosphate [cytosol]. Molybdate transport via ABC system (periplasm) (EC 3.6.3.29), encoded by WP_015432325.1 and WP_015432326.1 and WP_015432327.1.
- 2 Sodium [cytosol] + 3 H+ [periplasm] -> 3 H+ [cytosol] + 2 Sodium [periplasm]. Sodium proton antiporter (H:NA is 1.5) (periplasm), encoded by WP_015431960.1.
- Sodium [cytosol] + 2 H+ [periplasm] -> 2 H+ [cytosol] + Sodium [periplasm]. Sodium proton antiporter (H:NA is 2) (periplasm), encoded by WP_015431730.1.
- Sodium [cytosol] + H+ [periplasm] -> H+ [cytosol] + Sodium [periplasm]. Sodium transport out via proton antiport (cytoplasm to periplasm), encoded by WP_015431542.1 or WP_015433250.1 or WP_025329029.1.
- Ammonium [periplasm] <-> Ammonium [cytosol]. Ammonia reversible transport (periplasm), spontaneous (no gene).
- O2 [periplasm] <-> O2 [cytosol]. O2 transport via diffusion (periplasm), spontaneous (no gene).
- Cadmium [cytosol] + H+ [periplasm] -> H+ [cytosol] + Cadmium [periplasm]. Cadmium (Cd+2) transport out via proton antiport (periplasm), encoded by WP_015432689.1.
- Cadmium [periplasm] -> Cadmium [cytosol]. Cadmium (+2) transport in via permease (no H+), encoded by WP_015431951.1.
- Co2+ [cytosol] + H+ [periplasm] -> H+ [cytosol] + Co2+ [periplasm]. Cobalt (Co+2) transport out via proton antiport (periplasm), encoded by WP_015432689.1.
- Co2+ [periplasm] -> Co2+ [cytosol]. Cobalt transport in via permease (no H+), encoded by WP_015431951.1 or WP_015433477.1.
- Fe2+ [cytosol] + H+ [periplasm] -> H+ [cytosol] + Fe2+ [periplasm]. Iron (Fe+2) transport out via proton antiport (periplasm), encoded by WP_015432689.1.
- Fe2+ [periplasm] -> Fe2+ [cytosol]. Iron (+2) transport in via permease (no H+), encoded by WP_015431951.1.
- 4 Fe2+ + 4 H+ + O2 -> 4 Fe3+ + 2 H2O in the periplasm. Ferroxidase (EC 1.16.3.1), encoded by WP_015433528.1.
- ATP [cytosol] + H2O [cytosol] + Fe3+ [periplasm] -> ADP [cytosol] + Fe3+ [cytosol] + H+ [cytosol] + Phosphate [cytosol]. Iron (III) transport via ABC system (periplasm to cytoplasm) (EC 3.6.3.30), encoded by WP_015432039.1 and WP_015432040.1 and WP_015432041.1.
- H+ [periplasm] + Potassium [periplasm] -> H+ [cytosol] + Potassium [cytosol]. Potassium transport in via proton symport (periplasm), encoded by WP_015431888.1 or (WP_015431745.1 and WP_015431888.1) or (WP_015431888.1 and WP_015432595.1) or (WP_015431745.1 and WP_015431888.1 and WP_015432595.1).
- Potassium [cytosol] + H+ [periplasm] -> H+ [cytosol] + Potassium [periplasm]. Potassium transport out via proton antiport (periplasm), encoded by WP_015431542.1 or WP_015433173.1 or WP_025329029.1.
- Mn2+ [cytosol] + H+ [periplasm] -> H+ [cytosol] + Mn2+ [periplasm]. Manganese (Mn+2) transport out via proton antiport (periplasm), encoded by WP_015432689.1.
- Mn2+ [periplasm] -> Mn2+ [cytosol]. Manganese transport in via permease (no H+), encoded by WP_015431951.1.
- Nickel [cytosol] + H+ [periplasm] -> H+ [cytosol] + Nickel [periplasm]. Nickle (Ni+2) transport out via proton antiport (periplasm), encoded by WP_015432689.1.
- Nickel [periplasm] -> Nickel [cytosol]. Nickel (+2) transport in via permease (no H+), encoded by WP_015433477.1.
- Zinc [cytosol] + H+ [periplasm] -> H+ [cytosol] + Zinc [periplasm]. Zinc (Zn+2) transport out via proton antiport (periplasm), encoded by WP_015432689.1.
- Zinc [periplasm] -> Zinc [cytosol]. Zinc transport in via permease (no H+), encoded by WP_015431951.1.
- ATP [cytosol] + H2O [cytosol] + Zinc [periplasm] -> ADP [cytosol] + H+ [cytosol] + Phosphate [cytosol] + Zinc [cytosol]. Zinc (Zn+2) transport via ABC system (periplasm) (EC 3.6.3.5), encoded by WP_015431857.1 and WP_015432425.1 and WP_025267093.1.

Genes: WP_015432689.1, WP_015431951.1, WP_015433477.1, WP_015433528.1, WP_015432039.1, WP_015432040.1, WP_015432041.1, WP_015431888.1, WP_015431745.1, WP_015432595.1, WP_015431542.1, WP_015433173.1, WP_025329029.1, WP_015431465.1, WP_015432325.1, WP_015432326.1, WP_015432327.1, WP_015431960.1, WP_015431730.1, WP_015433250.1, WP_015431857.1, WP_015432425.1, WP_025267093.1